AMP biosynthesis via de novo pathway in Flavobacterium suncheonense GH29-5 = DSM 17707

Class: Purine metabolism. Proteins placed by automatic annotation (unreviewed entries).

Sub-pathway: AMP from IMP
Step 1 of 2: adenylosuccinate synthase (EC 6.3.4.4). Genes: purA (Q764_03270, A0A0A2MBN8)
  IMP + L-aspartate + GTP = N(6)-(1,2-dicarboxyethyl)-AMP + GDP + phosphate + 2 H(+) [RHEA:15753]
Step 2 of 2: adenylosuccinate lyase (EC 4.3.2.2). Genes: Q764_12520 (A0A0A2MHD6)
  (2S)-2-[5-amino-1-(5-phospho-beta-D-ribosyl)imidazole-4-carboxamido]succinate = 5-amino-1-(5-phospho-beta-D-ribosyl)imidazole-4-carboxamide + fumarate [RHEA:23920]
  N(6)-(1,2-dicarboxyethyl)-AMP = fumarate + AMP [RHEA:16853]
